2780086.3 (emmamglass/ProbioticsAndWomensHealth): Tryptophan metabolism
Organism: Sandaracinobacteroides hominis
12 reactions and 18 genes.
The model file names no subsystems; reactions are grouped by the subsystem or pathway that their identifiers have in BiGG, VMH, KEGG or MetaCyc, so a group may be only a fragment of its pathway.
Gene identifiers with a prefix, such as tbh:Tbon_06950, appear to be sequence matches in KEGG and can belong to other species.

1. Tryptamine:Oxygen Oxidoreductase(Deaminating) (rxn31773_c), EC 1.4.3.22, 1.4.3.4, 1.4.3.6
   Tryptamine + H2O + O2 → Indoleacetaldehyde + NH3 + H2O2  (cytosol)
   Genes: tbh:Tbon_06950 or not:C7W88_18855 or nre:BES08_22430

2. Indole-3-acetaldehyde:NAD+ oxidoreductase (rxn31901_c), EC 1.2.1.3
   H2O + NAD + Indoleacetaldehyde ⇌ Indoleacetate + NADH + 2 H+  (cytosol)
   Genes: sand:H3309_11305 or bxe:Bxe_A0172 or sld:T261_0279 or chel:AL346_08095 or sami:SAMIE_1019030

3. 3-Indoleacetonitrile aminohydrolase (rxn38356_c), EC 3.5.5.1
   3-Indoleacetonitrile + 2 H2O ⇌ NH3 + Indoleacetate  (cytosol)
   Genes: swi:Swit_2469

4. Serotonin Oxidase (rxn21114_c), EC 1.4.3.4
   Serotonin + H2O + O2 → 5-Hydroxyindoleacetaldehyde + NH3 + H2O2  (cytosol)
   Genes: tbh:Tbon_06950 or not:C7W88_18855 or nre:BES08_22430

5. 5-Hydroxyindoleacetaldehyde:NAD+ oxidoreductase (rxn33432_c), EC 1.2.1.3
   H2O + NAD + 5-Hydroxyindoleacetaldehyde ⇌ 5-Hydroxyindoleacetate + NADH + 2 H+  (cytosol)
   Genes: sand:H3309_11305 or bxe:Bxe_A0172 or sld:T261_0279 or chel:AL346_08095 or sami:SAMIE_1019030

6. 3-Hydroxykynurenamine:Oxygen Oxidoreductase(Deaminating)(Flavin-Containing) (rxn03358_c), EC 1.4.3.4
   3-Hydroxykynurenamine + O2 → Quinoline-4,8-diol + NH3 + H2O2  (cytosol)
   Genes: tbh:Tbon_06950 or not:C7W88_18855 or nre:BES08_22430

7. 5-Hydroxykynurenamine:Oxygen Oxidoreductase(Deaminating)(Flavin-Containing) (rxn03359_c), EC 1.4.3.4
   5-Hydroxykynurenamine + O2 → Quinoline-4,6-diol + NH3 + H2O2  (cytosol)
   Genes: tbh:Tbon_06950 or not:C7W88_18855 or nre:BES08_22430

8. Hydorogen-peroxide:hydrogen-peroxide oxidoreductase (rxn11962_c), EC 1.11.1.21, 1.11.1.6
   2 3-Hydroxyanthranilate + 4 O2 → 2 O2- + Cinnavalininate + 2 H2O2 + 2 H+  (cytosol)
   Genes: msl:Msil_2655 or hda:BB347_06100 or spyg:YGS_C2P0820

9. Indole Acetamide Hydrolase (rxn38702_c), EC 3.5.1.4
   Indole-3-acetamide + H2O → NH3 + Indoleacetate  (cytosol)
   Genes: sand:H3309_04370 or vei:Veis_0353 or lagg:B0E33_10030

10. L-tryptophan:oxygen 2,3-oxidoreductase (decyclizing) (rxn00478_c), EC 1.13.11.11, 1.13.11.52
   O2 + L-Tryptophan → N-Formylkynurenine  (cytosol)
   Genes: salb:XNR_5880

11. 2-Oxoadipate Dehydrogenase Complex (rxn33618_c), EC 1.2.4.2, 1.8.1.4, 2.3.1.61
   2-Oxoadipate + NAD + CoA ⇌ Glutaryl-CoA + NADH + CO2  (cytosol)
   Genes: sand:H3309_15950

12. 2-Aminomuconate Aminohydrolase (rxn02743_c), EC 3.5.99.5
   o-Aminomuconate + H2O → NH3 + 4-Oxalocrotonate  (cytosol)
   Genes: sufl:FIL70_14010

Genes: tbh:Tbon_06950, not:C7W88_18855, nre:BES08_22430, msl:Msil_2655, hda:BB347_06100, spyg:YGS_C2P0820, sand:H3309_11305, bxe:Bxe_A0172, sld:T261_0279, chel:AL346_08095, sami:SAMIE_1019030, sand:H3309_04370, vei:Veis_0353, lagg:B0E33_10030, salb:XNR_5880, sand:H3309_15950, sufl:FIL70_14010, swi:Swit_2469